Organism: Solanum tuberosum
Source: MapMan bin assignment (PLAZA 5.0)

Genes assigned to this bin (2):
- LOC102590393 (indole-3-acetate O-methyltransferase 1-like)
- LOC102598710 (indole-3-acetate O-methyltransferase 1)

MapMan bin: Phytohormone action > auxin > conjugation and degradation > SAM dependent carboxyl methyltransferase (IAMT1)
Identifier: 11.2.3.3
Parent bin: Phytohormone action > auxin > conjugation and degradation
